# Ribosome - Qipengyuania spongiae
KEGG pathway qsp03010
Organism: Qipengyuania spongiae (Prokaryotes > Bacteria > Alphaproteobacteria > Qipengyuania)
Projected from a reference pathway through KEGG orthologs, so not all of it need apply to this organism.
Class: Genetic Information Processing > Translation

Genes:
L1F33_00355: 16S ribosomal RNA [K01977]
L1F33_00340: 23S ribosomal RNA [K01980]
rrf (L1F33_00335): 5S ribosomal RNA [K01985]
rpsA (L1F33_10455): 30S ribosomal protein S1 [K02945]
rpsB (L1F33_09820): 30S ribosomal protein S2 [K02967]
rpsC (L1F33_07845): 30S ribosomal protein S3 [K02982]
rpsD (L1F33_11045): 30S ribosomal protein S4 [K02986]
rpsE (L1F33_07900): 30S ribosomal protein S5 [K02988]
rpsF (L1F33_10585): 30S ribosomal protein S6 [K02990]
rpsG (L1F33_07795): 30S ribosomal protein S7 [K02992]
rpsH (L1F33_07885): 30S ribosomal protein S8 [K02994]
rpsI (L1F33_03375): 30S ribosomal protein S9 [K02996]
rpsJ (L1F33_07810): 30S ribosomal protein S10 [K02946]
rpsK (L1F33_07935): 30S ribosomal protein S11 [K02948]
rpsL (L1F33_07790): 30S ribosomal protein S12 [K02950]
rpsM (L1F33_07930): 30S ribosomal protein S13 [K02952]
rpsN (L1F33_07880): 30S ribosomal protein S14 [K02954]
rpsO (L1F33_13390): 30S ribosomal protein S15 [K02956]
rpsP (L1F33_10490): 30S ribosomal protein S16 [K02959]
rpsQ (L1F33_07860): 30S ribosomal protein S17 [K02961]
rpsR (L1F33_10580): 30S ribosomal protein S18 [K02963]
rpsS (L1F33_07835): 30S ribosomal protein S19 [K02965]
rpsT (L1F33_14355): 30S ribosomal protein S20 [K02968]
rpsU (L1F33_05555): 30S ribosomal protein S21 [K02970]
rplA (L1F33_05405): 50S ribosomal protein L1 [K02863]
rplB (L1F33_07830): 50S ribosomal protein L2 [K02886]
rplC (L1F33_07815): 50S ribosomal protein L3 [K02906]
rplD (L1F33_07820): 50S ribosomal protein L4 [K02926]
rplE (L1F33_07875): 50S ribosomal protein L5 [K02931]
rplF (L1F33_07890): 50S ribosomal protein L6 [K02933]
rplI (L1F33_10575): 50S ribosomal protein L9 [K02939]
rplJ (L1F33_01760): 50S ribosomal protein L10 [K02864]
rplK (L1F33_05410): 50S ribosomal protein L11 [K02867]
rplL (L1F33_01765): 50S ribosomal protein L7/L12 [K02935]
rplM (L1F33_03380): 50S ribosomal protein L13 [K02871]
rplN (L1F33_07865): 50S ribosomal protein L14 [K02874]
rplO (L1F33_07910): 50S ribosomal protein L15 [K02876]
rplP (L1F33_07850): 50S ribosomal protein L16 [K02878]
rplQ (L1F33_07945): 50S ribosomal protein L17 [K02879]
rplR (L1F33_07895): 50S ribosomal protein L18 [K02881]
rplS (L1F33_10510): 50S ribosomal protein L19 [K02884]
rplT (L1F33_03900): 50S ribosomal protein L20 [K02887]
rplU (L1F33_09425): 50S ribosomal protein L21 [K02888]
rplV (L1F33_07840): 50S ribosomal protein L22 [K02890]
L1F33_07825: 50S ribosomal protein L23 [K02892]
rplX (L1F33_07870): 50S ribosomal protein L24 [K02895]
L1F33_11280: 50S ribosomal protein L25/general stress protein Ctc [K02897]
rpmA (L1F33_09430): 50S ribosomal protein L27 [K02899]
rpmB (L1F33_02700): 50S ribosomal protein L28 [K02902]
rpmC (L1F33_07855): 50S ribosomal protein L29 [K02904]
rpmD (L1F33_07905): 50S ribosomal protein L30 [K02907]
rpmE (L1F33_09875): 50S ribosomal protein L31 [K02909]
rpmF (L1F33_07380): 50S ribosomal protein L32 [K02911]
rpmG (L1F33_02115): 50S ribosomal protein L33 [K02913]
rpmH (L1F33_00090): 50S ribosomal protein L34 [K02914]
rpmI (L1F33_03895): 50S ribosomal protein L35 [K02916]
ykgO (L1F33_00125): type B 50S ribosomal protein L36 [K02919]
